IMP biosynthesis via de novo pathway in Streptomyces showdoensis

Class: Purine metabolism. Proteins placed by automatic annotation (unreviewed entries).

Sub-pathway: IMP from 5-formamido-1-(5-phospho-D-ribosyl)imidazole-4-carboxamide
Step 1 of 1: IMP cyclohydrolase (EC 3.5.4.10); phosphoribosylaminoimidazolecarboxamide formyltransferase (EC 2.1.2.3). Genes: purH (VO63_36240, A0A2P2GC92)
  IMP + H2O = 5-formamido-1-(5-phospho-D-ribosyl)imidazole-4-carboxamide [RHEA:18445]
  (6R)-10-formyltetrahydrofolate + 5-amino-1-(5-phospho-beta-D-ribosyl)imidazole-4-carboxamide = 5-formamido-1-(5-phospho-D-ribosyl)imidazole-4-carboxamide + (6S)-5,6,7,8-tetrahydrofolate [RHEA:22192]

Sub-pathway: N(1)-(5-phospho-D-ribosyl)glycinamide from 5-phospho-alpha-D-ribose 1-diphosphate
Step 1 of 2: amidophosphoribosyltransferase (EC 2.4.2.14). Genes: purF (VO63_18870, A0A2P2GL72)
  5-phospho-beta-D-ribosylamine + L-glutamate + diphosphate = 5-phospho-alpha-D-ribose 1-diphosphate + L-glutamine + H2O [RHEA:14905]
Step 2 of 2: phosphoribosylamine--glycine ligase (EC 6.3.4.13). Genes: purD (VO63_18795, A0A2P2GL62)
  5-phospho-beta-D-ribosylamine + glycine + ATP = N(1)-(5-phospho-beta-D-ribosyl)glycinamide + ADP + phosphate + H(+) [RHEA:17453]

Sub-pathway: N(2)-formyl-N(1)-(5-phospho-D-ribosyl)glycinamide from N(1)-(5-phospho-D-ribosyl)glycinamide (10-formyl THF route)
Step 1 of 1: phosphoribosylglycinamide formyltransferase 1 (EC 2.1.2.2). Genes: purN (VO63_36245, A0A2P2GC94)
  N(1)-(5-phospho-beta-D-ribosyl)glycinamide + (6R)-10-formyltetrahydrofolate = N(2)-formyl-N(1)-(5-phospho-beta-D-ribosyl)glycinamide + (6S)-5,6,7,8-tetrahydrofolate + H(+) [RHEA:15053]

Sub-pathway: 5-amino-1-(5-phospho-D-ribosyl)imidazole from N(2)-formyl-N(1)-(5-phospho-D-ribosyl)glycinamide
Step 1 of 2: phosphoribosylformylglycinamidine synthase (EC 6.3.5.3). Genes: purL (VO63_18845, A0A2P2GL66), purS (VO63_18835, A0A2P2GL68)
  N(2)-formyl-N(1)-(5-phospho-beta-D-ribosyl)glycinamide + L-glutamine + ATP + H2O = 2-formamido-N(1)-(5-O-phospho-beta-D-ribosyl)acetamidine + L-glutamate + ADP + phosphate + H(+) [RHEA:17129]
Step 1 of 2: phosphoribosylformylglycinamidine synthase (EC 6.3.5.3); glutaminase (EC 3.5.1.2). Genes: purQ (VO63_18840, A0A2P2GL67)
  N(2)-formyl-N(1)-(5-phospho-beta-D-ribosyl)glycinamide + L-glutamine + ATP + H2O = 2-formamido-N(1)-(5-O-phospho-beta-D-ribosyl)acetamidine + L-glutamate + ADP + phosphate + H(+) [RHEA:17129]
  L-glutamine + H2O = L-glutamate + NH4(+) [RHEA:15889]
Step 2 of 2: phosphoribosylformylglycinamidine cyclo-ligase (EC 6.3.3.1). Genes: purM (VO63_18875, A0A2P2GN20)
  2-formamido-N(1)-(5-O-phospho-beta-D-ribosyl)acetamidine + ATP = 5-amino-1-(5-phospho-beta-D-ribosyl)imidazole + ADP + phosphate + H(+) [RHEA:23032]

Sub-pathway: 5-amino-1-(5-phospho-D-ribosyl)imidazole-4-carboxylate from 5-amino-1-(5-phospho-D-ribosyl)imidazole (N5-CAIR route)
Step 1 of 2: 5-(carboxyamino)imidazole ribonucleotide synthase (EC 6.3.4.18). Genes: purK (VO63_24360, A0A2P2GIF3)
  5-amino-1-(5-phospho-beta-D-ribosyl)imidazole + hydrogencarbonate + ATP = 5-carboxyamino-1-(5-phospho-D-ribosyl)imidazole + ADP + phosphate + 2 H(+) [RHEA:19317]
Step 2 of 2: 5-(carboxyamino)imidazole ribonucleotide mutase (EC 5.4.99.18). Genes: purE (VO63_24355, A0A2P2GK62)
  5-carboxyamino-1-(5-phospho-D-ribosyl)imidazole + H(+) = 5-amino-1-(5-phospho-D-ribosyl)imidazole-4-carboxylate [RHEA:13193]

Sub-pathway: 5-amino-1-(5-phospho-D-ribosyl)imidazole-4-carboxamide from 5-amino-1-(5-phospho-D-ribosyl)imidazole-4-carboxylate
Step 1 of 2: phosphoribosylaminoimidazolesuccinocarboxamide synthase (EC 6.3.2.6). Genes: purC (VO63_18810, A0A2P2GL61)
  5-amino-1-(5-phospho-D-ribosyl)imidazole-4-carboxylate + L-aspartate + ATP = (2S)-2-[5-amino-1-(5-phospho-beta-D-ribosyl)imidazole-4-carboxamido]succinate + ADP + phosphate + 2 H(+) [RHEA:22628]
Step 2 of 2: adenylosuccinate lyase (EC 4.3.2.2). Genes: VO63_12220 (A0A2P2GQ65)
  N(6)-(1,2-dicarboxyethyl)-AMP = fumarate + AMP [RHEA:16853]
  (2S)-2-[5-amino-1-(5-phospho-beta-D-ribosyl)imidazole-4-carboxamido]succinate = 5-amino-1-(5-phospho-beta-D-ribosyl)imidazole-4-carboxamide + fumarate [RHEA:23920]

Sub-pathway: formate from 10-formyl-5,6,7,8-tetrahydrofolate
Step 1 of 1: formyltetrahydrofolate deformylase (EC 3.5.1.10). Genes: purU (VO63_06490, A0A2P2GTC1)
  (6R)-10-formyltetrahydrofolate + H2O = (6S)-5,6,7,8-tetrahydrofolate + formate + H(+) [RHEA:19833]
